Pathway: Terpenoid backbone biosynthesis - Methylomonas denitrificans
KEGG pathway mdn00900
Organism: Methylomonas denitrificans (Prokaryotes > Bacteria > other Gammaproteobacteria > Methylomonas)
The steps and any description are KEGG's general ones. This genome's genes are matched to them by orthology.
Class: Metabolism > Metabolism of terpenoids and polyketides

## C5 isoprenoid biosynthesis, non-mevalonate pathway (module M00096, partly present)
1) D-Glyceraldehyde 3-phosphate + Pyruvate <=> 1-Deoxy-D-xylulose 5-phosphate. Pyruvate + D-Glyceraldehyde 3-phosphate <=> 1-Deoxy-D-xylulose 5-phosphate + CO2 (R05636, EC 2.2.1.7). Catalysed by 1-deoxy-D-xylulose-5-phosphate synthase: JT25_015440, JT25_015495.
2) 1-Deoxy-D-xylulose 5-phosphate => 2-C-Methyl-D-erythritol 4-phosphate. 2-C-Methyl-D-erythritol 4-phosphate + NADP+ <=> 1-Deoxy-D-xylulose 5-phosphate + NADPH + H+ (R05688, EC 1.1.1.267). Catalysed by 1-deoxy-D-xylulose-5-phosphate reductoisomerase: JT25_020000.
3) 2-C-Methyl-D-erythritol 4-phosphate => 4-(Cytidine 5'-diphospho)-2-C-methyl-D-erythritol. 2-C-Methyl-D-erythritol 4-phosphate + CTP <=> 4-(Cytidine 5'-diphospho)-2-C-methyl-D-erythritol + Diphosphate (R05633, EC 2.7.7.60). Catalysed by 2-C-methyl-D-erythritol 4-phosphate cytidylyltransferase: ispD (JT25_015910).
4) 4-(Cytidine 5'-diphospho)-2-C-methyl-D-erythritol => 2-Phospho-4-(cytidine 5'-diphospho)-2-C-methyl-D-erythritol. 4-(Cytidine 5'-diphospho)-2-C-methyl-D-erythritol + ATP <=> 2-Phospho-4-(cytidine 5'-diphospho)-2-C-methyl-D-erythritol + ADP (R05634, EC 2.7.1.148). Catalysed by 4-diphosphocytidyl-2-C-methyl-D-erythritol kinase: JT25_014615.
5) 2-Phospho-4-(cytidine 5'-diphospho)-2-C-methyl-D-erythritol => 2-C-Methyl-D-erythritol 2,4-cyclodiphosphate. 2-Phospho-4-(cytidine 5'-diphospho)-2-C-methyl-D-erythritol <=> 2-C-Methyl-D-erythritol 2,4-cyclodiphosphate + CMP (R05637, EC 4.6.1.12). Catalysed by 2-C-methyl-D-erythritol 2,4-cyclodiphosphate synthase: ispF (JT25_015915).
6) 2-C-Methyl-D-erythritol 2,4-cyclodiphosphate => 1-Hydroxy-2-methyl-2-butenyl 4-diphosphate. 2-C-Methyl-D-erythritol 2,4-cyclodiphosphate + 2 Reduced ferredoxin <=> 1-Hydroxy-2-methyl-2-butenyl 4-diphosphate + H2O + 2 Oxidized ferredoxin (R08689, EC 1.17.7.1). Catalysed by (E)-4-hydroxy-3-methylbut-2-enyl-diphosphate synthase: ispG (JT25_021400). Alternatively: 1-Hydroxy-2-methyl-2-butenyl 4-diphosphate + H2O + Oxidized flavodoxin <=> 2-C-Methyl-D-erythritol 2,4-cyclodiphosphate + Reduced flavodoxin (R10859, EC 1.17.7.3). Catalysed by (E)-4-hydroxy-3-methylbut-2-enyl-diphosphate synthase: ispG.
7) 1-Hydroxy-2-methyl-2-butenyl 4-diphosphate => Isopentenyl diphosphate. 1-Hydroxy-2-methyl-2-butenyl 4-diphosphate + 2 Reduced ferredoxin + 2 H+ <=> Isopentenyl diphosphate + 2 Oxidized ferredoxin + H2O (R05884, EC 1.17.7.4). Catalysed by 4-hydroxy-3-methylbut-2-en-1-yl diphosphate reductase: ispH (JT25_001030).
8) Isopentenyl diphosphate <=> Dimethylallyl diphosphate. Reaction R01123. No gene is listed for this step.

## C10-C20 isoprenoid biosynthesis, bacteria (module M00364, partly present)
1) Dimethylallyl diphosphate + Isopentenyl diphosphate => Geranyl diphosphate. Dimethylallyl diphosphate + Isopentenyl diphosphate <=> Diphosphate + Geranyl diphosphate (R01658, EC 2.5.1.1). Catalysed by farnesyl diphosphate synthase: JT25_015500.
2) Geranyl diphosphate + Isopentenyl diphosphate => trans,trans-Farnesyl diphosphate. Geranyl diphosphate + Isopentenyl diphosphate <=> Diphosphate + trans,trans-Farnesyl diphosphate (R02003, EC 2.5.1.10). Catalysed by farnesyl diphosphate synthase: JT25_015500.
3) trans,trans-Farnesyl diphosphate + Isopentenyl diphosphate => Geranylgeranyl diphosphate. Reaction R02061. No gene is listed for this step.

## Further reactions
trans-Anhydromevalonate 5-phosphate => Isopentenyl phosphate. trans-Anhydromevalonate 5-phosphate <=> Isopentenyl phosphate + CO2 (R12895, EC 4.1.1.126). Catalysed by flavin prenyltransferase: JT25_012925.
1-Hydroxy-2-methyl-2-butenyl 4-diphosphate => Dimethylallyl diphosphate. Dimethylallyl diphosphate + 2 Oxidized ferredoxin + H2O <=> 1-Hydroxy-2-methyl-2-butenyl 4-diphosphate + 2 Reduced ferredoxin + 2 H+ (R08210, EC 1.17.7.4). Catalysed by 4-hydroxy-3-methylbut-2-en-1-yl diphosphate reductase: ispH.
trans,trans-Farnesyl diphosphate => di-trans,poly-cis-Undecaprenyl diphosphate. trans,trans-Farnesyl diphosphate + 8 Isopentenyl diphosphate <=> di-trans,poly-cis-Undecaprenyl diphosphate + 8 Diphosphate (R06447, EC 2.5.1.31). Catalysed by undecaprenyl diphosphate synthase: JT25_019990.
trans,trans-Farnesyl diphosphate => all-trans-Octaprenyl diphosphate. trans,trans-Farnesyl diphosphate + 5 Isopentenyl diphosphate <=> all-trans-Octaprenyl diphosphate + 5 Diphosphate (R09248, EC 2.5.1.90). Catalysed by octaprenyl-diphosphate synthase: JT25_007445.
S-Farnesyl protein => Protein C-terminal S-farnesyl-L-cysteine. S-Farnesyl protein + H2O <=> Protein C-terminal S-farnesyl-L-cysteine + Peptide (R09845, EC 3.4.24.84). Catalysed by STE24 endopeptidase: JT25_006860.
